Protein modification > phosphorylation > CMGC protein kinase superfamily > CDK protein kinase families > protein kinase (CDKD/CDK7)
Malus domestica, MapMan bin assignment (PLAZA 5.0)

Identifier: 18.4.3.1.4
Parent bin: Protein modification > phosphorylation > CMGC protein kinase superfamily > CDK protein kinase families

Genes assigned to this bin (2):
- MD14G1232000
- MD06G1222900
